# Vesicle trafficking > ER export trafficking > Coat protein II (COPII) coatomer machinery > coat protein complex > Sec23/24 cargo adaptor subcomplex > component Sec23

Organism: Brassica rapa
Source: MapMan bin assignment (PLAZA 5.0)

Genes assigned to this bin (5):
BraA09t41196Z, BraA06t27644Z, BraA04t16486Z, BraA08t35545Z, BraA08t34380Z

Identifier: 22.1.1.1.3.1
Parent bin: Vesicle trafficking > ER export trafficking > Coat protein II (COPII) coatomer machinery > coat protein complex > Sec23/24 cargo adaptor subcomplex
